A KEGG organism pathway
Organism: Paludibaculum fermentans (Prokaryotes > Bacteria > Acidobacteriota > Paludibaculum)
Projected from a reference pathway through KEGG orthologs, so not all of it need apply to this organism.

Reaction sequence 1 (genes listed for only part of it):
Step 1: Hydroxyproline <=> cis-4-Hydroxy-D-proline (R03296, EC 5.1.1.8). Catalysed by 4-hydroxyproline epimerase: IRI77_07280.
Step 2: cis-4-Hydroxy-D-proline => 1-Pyrroline-4-hydroxy-2-carboxylate. cis-4-Hydroxy-D-proline + Acceptor <=> 1-Pyrroline-4-hydroxy-2-carboxylate + Reduced acceptor (R11428, EC 1.5.99.-). Catalysed by D-hydroxyproline dehydrogenase subunit beta: IRI77_07275; D-hydroxyproline dehydrogenase subunit alpha: IRI77_07265; D-hydroxyproline dehydrogenase subunit gamma: IRI77_07270.
Step 3: 1-Pyrroline-4-hydroxy-2-carboxylate => 2,5-Dioxopentanoate. 1-Pyrroline-4-hydroxy-2-carboxylate + H2O <=> 2,5-Dioxopentanoate + Ammonia (R02280, EC 3.5.4.22). Catalysed by 1-pyrroline-4-hydroxy-2-carboxylate deaminase: IRI77_07260.
Step 4: 2,5-Dioxopentanoate => 2-Oxoglutarate. Reaction R00264. No gene is listed for this step.

Further reactions:
L-Alanine <=> D-Alanine (R00401, EC 5.1.1.1). Catalysed by alanine racemase: alr (IRI77_23815).
D-Alanine => D-Alanyl-D-alanine. ATP + 2 D-Alanine <=> ADP + Orthophosphate + D-Alanyl-D-alanine (R01150, EC 6.3.2.4). Catalysed by D-alanine-D-alanine ligase: IRI77_22945.
D-Glutamine => D-Glutamate. D-Glutamine + H2O <=> D-Glutamate + Ammonia (R01579, EC 3.5.1.2). Catalysed by phosphoribosylformylglycinamidine synthase subunit PurQ / glutaminase: purQ (IRI77_27320).
D-Glutamate => UDP-N-acetylmuramoyl-L-alanyl-D-glutamate. ATP + UDP-N-acetylmuramoyl-L-alanine + D-Glutamate <=> ADP + Orthophosphate + UDP-N-acetylmuramoyl-L-alanyl-D-glutamate (R02783, EC 6.3.2.9). Catalysed by UDP-N-acetylmuramoylalanine--D-glutamate ligase: murD (IRI77_17265).
N-Acetyl-D-glutamate <=> N-Acetyl-L-glutamate (R13097, EC 5.1.1.25). Catalysed by L-Ala-D/L-Glu epimerase / N-acetyl-D-glutamate racemase: IRI77_12070.
L-Glutamate <=> D-Glutamate (R00260, EC 5.1.1.3). Catalysed by glutamate racemase: murI (IRI77_32480).
LL-2,6-Diaminoheptanedioate <=> meso-2,6-Diaminoheptanedioate (R02735, EC 5.1.1.7). Catalysed by diaminopimelate epimerase: dapF (IRI77_30880).
meso-2,6-Diaminoheptanedioate => L-Lysine. meso-2,6-Diaminoheptanedioate <=> L-Lysine + CO2 (R00451, EC 4.1.1.20). Catalysed by diaminopimelate decarboxylase: lysA (IRI77_18585).

Compounds on the reference map, across all species:
Pyruvate; L-Glutamate; 2-Oxoglutarate; Oxaloacetate; Glycine; L-Alanine; L-Lysine; L-Aspartate; L-Arginine; L-Glutamine; L-Serine; L-Methionine; L-Ornithine; L-Phenylalanine; Acetaldehyde; L-Cysteine; D-Alanine; Putrescine; L-Histidine; L-Proline; Phenylpyruvate; L-Threonine; D-Glutamate; D-Aspartate; 5-Aminopentanoate; 2,5-Dioxopentanoate; D-Ornithine; N-Acetyl-L-glutamate; LL-2,6-Diaminoheptanedioate; meso-2,6-Diaminoheptanedioate; UDP-N-acetylmuramoyl-L-alanyl-D-glutamate; D-Lysine; D-Serine; D-Proline; D-Arginine; D-Cysteine; D-Glutamine; D-Threonine; D-Methionine; D-Alanyl-D-alanine; 5-Amino-2-oxopentanoic acid; Hydroxyproline; 4-Methylthio-2-oxobutanoic acid; Bacitracin; Cadaverine; D-Lombricine; 5-Oxo-D-proline; D-Phenylalanine; N-Phospho-D-lombricine; 6-Amino-2-oxohexanoate; 2-Amino-4-oxopentanoic acid; cis-4-Hydroxy-D-proline; 1-Pyrroline-2-carboxylate; 5-Guanidino-2-oxopentanoate; 5-D-Glutamyl-D-glutamyl-peptide; (2R,4S)-2,4-Diaminopentanoate; O-D-Alanyl-poly(ribitol phosphate); 1-Pyrroline-4-hydroxy-2-carboxylate; D-Alanyl-alanyl-poly(glycerolphosphate); (2R,5S)-2,5-Diaminohexanoate; N-Acetyl-D-phenylalanine; 2-Amino-5-oxohexanoate; Linatine; 2-Oxo-4-hydroxy-5-aminovalerate; Pyrrole-2-carboxylate; D-Histidine; Staphylopine; (2S)-2-Amino-4-{[(1R)-1-carboxy-2-(1H-imidazol-4-yl)ethyl]amino}butanoate; N-Acetyl-D-glutamate

Name of this pathway: D-Amino acid metabolism - Paludibaculum fermentans
KEGG pathway pfer00470
Class: Metabolism > Metabolism of other amino acids

Related pathways:
Glycolysis / Gluconeogenesis; Citrate cycle (TCA cycle); Alanine, aspartate and glutamate metabolism; Glycine, serine and threonine metabolism; Cysteine and methionine metabolism; Lysine biosynthesis; Lysine degradation; Arginine and proline metabolism; Histidine metabolism; Phenylalanine metabolism; Peptidoglycan biosynthesis; Pyruvate metabolism
